Organism: Homo sapiens. Proteins placed by automatic annotation (unreviewed entries).

Sub-pathway: IMP from AMP
Step 1 of 1: AMP deaminase (EC 3.5.4.6). Genes: B2RB47, B7Z282, B7Z5L7, AMPD3 (E9PKC5), AMPD2 (H0Y360)
  AMP + H2O + H(+) = IMP + NH4(+) [RHEA:14777]

Sub-pathway: IMP from hypoxanthine
Step 1 of 1: hypoxanthine phosphoribosyltransferase (EC 2.4.2.8). Genes: HPRT1 (Q6LET3), A0A140VJL3
  IMP + diphosphate = hypoxanthine + 5-phospho-alpha-D-ribose 1-diphosphate [RHEA:17973]
  GMP + diphosphate = guanine + 5-phospho-alpha-D-ribose 1-diphosphate [RHEA:25424]

Not placed at a step:
Other members. Genes: AMPD2 (H0YF16)

Pathway: IMP biosynthesis via salvage pathway (purine metabolism) in Homo sapiens.
